Valine, leucine and isoleucine biosynthesis - Geobacillus thermoleovorans KCTC 3570
KEGG pathway gtk00290
Organism: Geobacillus thermoleovorans KCTC 3570 (Prokaryotes > Bacteria > Bacilli > Geobacillus)
Derived from the reference map by orthology, which does not show that the pathway is active here.
Class: Metabolism > Amino acid metabolism

## Valine/isoleucine biosynthesis, pyruvate => valine / 2-oxobutanoate => isoleucine (module M00019, complete in this genome)
1) Pyruvate => (S)-2-Acetolactate. (S)-2-Acetolactate + CO2 <=> 2 Pyruvate (R00226, EC 2.2.1.6). Catalysed by acetolactate synthase I/II/III large subunit: GT3570_01860, GT3570_09640, GT3570_13040; acetolactate synthase I/III small subunit: GT3570_13035.
2) (S)-2-Acetolactate <=> 3-Hydroxy-3-methyl-2-oxobutanoic acid (R05071, EC 1.1.1.86). Catalysed by ketol-acid reductoisomerase: GT3570_13030.
3) 3-Hydroxy-3-methyl-2-oxobutanoic acid <=> (R)-2,3-Dihydroxy-3-methylbutanoate. (R)-2,3-Dihydroxy-3-methylbutanoate + NADP+ <=> 3-Hydroxy-3-methyl-2-oxobutanoic acid + NADPH + H+ (R04440, EC 1.1.1.86). Catalysed by ketol-acid reductoisomerase: GT3570_13030.
  Alternative to steps 2-3: (S)-2-Acetolactate => (R)-2,3-Dihydroxy-3-methylbutanoate. (R)-2,3-Dihydroxy-3-methylbutanoate + NADP+ <=> (S)-2-Acetolactate + NADPH + H+ (R04439, EC 1.1.1.86). Catalysed by ketol-acid reductoisomerase: GT3570_13030.
4) (R)-2,3-Dihydroxy-3-methylbutanoate => 3-Methyl-2-oxobutanoic acid. (R)-2,3-Dihydroxy-3-methylbutanoate <=> 3-Methyl-2-oxobutanoic acid + H2O (R04441, EC 4.2.1.9). Catalysed by dihydroxy-acid dehydratase: GT3570_09550.
5) 3-Methyl-2-oxobutanoic acid => L-Valine. L-Valine + 2-Oxoglutarate <=> 3-Methyl-2-oxobutanoic acid + L-Glutamate (R01214, EC 2.6.1.42). Catalysed by branched-chain amino acid aminotransferase: GT3570_13050.
6) New starting compound: 2-Oxobutanoate => (S)-2-Aceto-2-hydroxybutanoate. Pyruvate + 2-Oxobutanoate <=> (S)-2-Aceto-2-hydroxybutanoate + CO2 (R08648, EC 2.2.1.6). Catalysed by acetolactate synthase I/II/III large subunit: GT3570_01860, GT3570_09640, GT3570_13040; acetolactate synthase I/III small subunit: GT3570_13035.
7) (S)-2-Aceto-2-hydroxybutanoate <=> (R)-3-Hydroxy-3-methyl-2-oxopentanoate (R05069, EC 1.1.1.86). Catalysed by ketol-acid reductoisomerase: GT3570_13030.
8) (R)-3-Hydroxy-3-methyl-2-oxopentanoate <=> (R)-2,3-Dihydroxy-3-methylpentanoate. (R)-2,3-Dihydroxy-3-methylpentanoate + NADP+ <=> (R)-3-Hydroxy-3-methyl-2-oxopentanoate + NADPH + H+ (R05068, EC 1.1.1.86). Catalysed by ketol-acid reductoisomerase: GT3570_13030.
9) (R)-2,3-Dihydroxy-3-methylpentanoate => (S)-3-Methyl-2-oxopentanoic acid. (R)-2,3-Dihydroxy-3-methylpentanoate <=> (S)-3-Methyl-2-oxopentanoic acid + H2O (R05070, EC 4.2.1.9). Catalysed by dihydroxy-acid dehydratase: GT3570_09550.
10) (S)-3-Methyl-2-oxopentanoic acid => L-Isoleucine. L-Isoleucine + 2-Oxoglutarate <=> (S)-3-Methyl-2-oxopentanoic acid + L-Glutamate (R02199, EC 2.6.1.42). Catalysed by branched-chain amino acid aminotransferase: GT3570_13050.

## Leucine biosynthesis, 2-oxoisovalerate => 2-oxoisocaproate (module M00432, complete in this genome)
1) 3-Methyl-2-oxobutanoic acid + Acetyl-CoA => alpha-Isopropylmalate. alpha-Isopropylmalate + CoA <=> Acetyl-CoA + 3-Methyl-2-oxobutanoic acid + H2O (R01213, EC 2.3.3.13). Catalysed by 2-isopropylmalate synthase: GT3570_13025.
2) alpha-Isopropylmalate <=> (2R,3S)-3-Isopropylmalate. alpha-Isopropylmalate <=> 2-Isopropylmaleate + H2O (R03968, EC 4.2.1.33). Catalysed by 3-isopropylmalate/(R)-2-methylmalate dehydratase large subunit: GT3570_13015; 3-isopropylmalate/(R)-2-methylmalate dehydratase small subunit: GT3570_13010. Then: (2R,3S)-3-Isopropylmalate <=> 2-Isopropylmaleate + H2O (R04001, EC 4.2.1.33). Catalysed by 3-isopropylmalate/(R)-2-methylmalate dehydratase large subunit: GT3570_13015; 3-isopropylmalate/(R)-2-methylmalate dehydratase small subunit: GT3570_13010.
3) (2R,3S)-3-Isopropylmalate => 4-Methyl-2-oxopentanoate. (2R,3S)-3-Isopropylmalate + NAD+ <=> (2S)-2-Isopropyl-3-oxosuccinate + NADH + H+ (R04426, EC 1.1.1.85). Catalysed by 3-isopropylmalate dehydrogenase: GT3570_13020. Then: 4-Methyl-2-oxopentanoate + CO2 <=> (2S)-2-Isopropyl-3-oxosuccinate (R01652). Non-enzymatic.

## Isoleucine biosynthesis, pyruvate => 2-oxobutanoate (module M00535, partly present)
1) Pyruvate => (R)-2-Methylmalate. Reaction R07399. No gene is listed for this step.
2) (R)-2-Methylmalate => 2-Methylmaleate. (R)-2-Methylmalate <=> 2-Methylmaleate + H2O (R03896, EC 4.2.1.35). Catalysed by 3-isopropylmalate/(R)-2-methylmalate dehydratase large subunit: GT3570_13015; 3-isopropylmalate/(R)-2-methylmalate dehydratase small subunit: GT3570_13010.
3) 2-Methylmaleate => D-erythro-3-Methylmalate. 2-Methylmaleate + H2O <=> D-erythro-3-Methylmalate (R03898, EC 4.2.1.35). Catalysed by 3-isopropylmalate/(R)-2-methylmalate dehydratase large subunit: GT3570_13015; 3-isopropylmalate/(R)-2-methylmalate dehydratase small subunit: GT3570_13010.
4) D-erythro-3-Methylmalate => 2-Oxobutanoate. 2-Oxobutanoate + CO2 + NADH + H+ <=> D-erythro-3-Methylmalate + NAD+ (R00994, EC 1.1.1.85). Catalysed by 3-isopropylmalate dehydrogenase: GT3570_13020.

## Further reactions
  L-Threonine => 2-Oxobutanoate. L-Threonine <=> 2-Oxobutanoate + Ammonia (R00996, EC 4.3.1.19). Catalysed by threonine dehydratase: GT3570_07670, GT3570_08475.
  3-Methyl-2-oxobutanoic acid => L-Valine. L-Valine + H2O + NAD+ <=> 3-Methyl-2-oxobutanoic acid + Ammonia + NADH + H+ (R01434, EC 1.4.1.9). Catalysed by leucine dehydrogenase: GT3570_11300.
  (S)-3-Methyl-2-oxopentanoic acid => L-Isoleucine. L-Isoleucine + NAD+ + H2O <=> (S)-3-Methyl-2-oxopentanoic acid + Ammonia + NADH + H+ (R02196, EC 1.4.1.9). Catalysed by leucine dehydrogenase: GT3570_11300.
  L-Leucine <=> 4-Methyl-2-oxopentanoate. L-Leucine + H2O + NAD+ <=> 4-Methyl-2-oxopentanoate + Ammonia + NADH + H+ (R01088, EC 1.4.1.9). Catalysed by leucine dehydrogenase: GT3570_11300.
  L-Leucine <=> 4-Methyl-2-oxopentanoate. L-Leucine + 2-Oxoglutarate <=> 4-Methyl-2-oxopentanoate + L-Glutamate (R01090, EC 2.6.1.42). Catalysed by branched-chain amino acid aminotransferase: GT3570_13050.

## Modules complete in this genome
  Valine/isoleucine biosynthesis, pyruvate => valine / 2-oxobutanoate => isoleucine (M00019)
  Isoleucine biosynthesis, threonine => 2-oxobutanoate => isoleucine (M00570)
  Leucine biosynthesis, 2-oxoisovalerate => 2-oxoisocaproate (M00432)
